Isopentenyl diphosphate biosynthesis via mevalonate pathway in Aspergillus tamarii

Class: Isoprenoid biosynthesis. Proteins placed by automatic annotation (unreviewed entries).

Sub-pathway: isopentenyl diphosphate from (R)-mevalonate
Step 1 of 3: mevalonate kinase (EC 2.7.1.36). Genes: BDV40DRAFT_271002 (A0A5N6UNM5)
  (R)-mevalonate + ATP = (R)-5-phosphomevalonate + ADP + H(+) [RHEA:17065]
Step 2 of 3: phosphomevalonate kinase (EC 2.7.4.2). Genes: BDV40DRAFT_95575 (A0A5N6VB78)
  (R)-5-phosphomevalonate + ATP = (R)-5-diphosphomevalonate + ADP [RHEA:16341]
Step 3 of 3: diphosphomevalonate decarboxylase (EC 4.1.1.33). Genes: BDV40DRAFT_277352 (A0A5N6UGY6)
  (R)-5-diphosphomevalonate + ATP = isopentenyl diphosphate + ADP + CO2 + phosphate [RHEA:23732]

Not placed at a step:
Other members. Genes: BDV40DRAFT_263179 (A0A5N6UX51)
